# Novobiocin biosynthesis - Chryseobacterium arthrosphaerae
KEGG pathway carh00401
Organism: Chryseobacterium arthrosphaerae (Prokaryotes > Bacteria > Bacteroidota > Chryseobacterium)
Genes are placed on KEGG's reference pathway by orthology. The organism may not use every step.
Class: Metabolism > Biosynthesis of other secondary metabolites

Reactions
- L-Tyrosine <=> 3-(4-Hydroxyphenyl)pyruvate. L-Tyrosine + 2-Oxoglutarate <=> 3-(4-Hydroxyphenyl)pyruvate + L-Glutamate (R00734, EC 2.6.1.1, 2.6.1.9). Catalysed by aspartate aminotransferase: EGY05_07195, EGY05_09925, EGY05_17330; histidinol-phosphate aminotransferase: hisC (EGY05_08480).
- Prephenate => 3-(4-Hydroxyphenyl)pyruvate. Prephenate + NAD+ <=> 3-(4-Hydroxyphenyl)pyruvate + CO2 + NADH + H+ (R01728, EC 1.3.1.12). Catalysed by prephenate dehydrogenase: EGY05_04210.
